Organism: Spinacia oleracea
Source: PlantRegMap
Method: promoter scan with the factor's binding motif, no further support

Genes with the motif in their promoter (1061):
Sp_000250_gttw, Sp_000980_azwd, Sp_001790_szet, Sp_002230_wraf, Sp_002580_unpt, Sp_003070_eeuh, Sp_003200_yjcq, Sp_004060_hkfx, Sp_004221z132, Sp_004610_nzst, Sp_005331z187, Sp_005331z189, Sp_005331z193, Sp_005331z194, Sp_005331z202, Sp_005331z203, Sp_005331z211, Sp_005331z218, Sp_005331z219, Sp_005331z225, Sp_005331z227, Sp_005341z236, Sp_005341z242, Sp_005341z252, Sp_005341z253,
Sp_005341z261, Sp_005341z271, Sp_005341z279, Sp_005351z303, Sp_005351z304, Sp_005351z313, Sp_005351z314, Sp_005351z320, Sp_005351z322, Sp_005351z323, Sp_005351z327, Sp_005351z343, Sp_005351z352, Sp_005351z353, Sp_005351z361, Sp_005351z362, Sp_005351z369, Sp_005351z370, Sp_005351z371, Sp_005351z376, Sp_005351z383, Sp_006350_shan, Sp_006870_fwpd, Sp_007210_sudc, Sp_007660_pcdn,
Sp_010101z526, Sp_010330_sihs, Sp_010691z554, Sp_011410_jgxg, Sp_014010_zedz, Sp_014090_tids, Sp_015800_tqrp, Sp_016030_kxym, Sp_016070_igoa, Sp_016210_euey, Sp_018380_mnqr, Sp_019860_tssr, Sp_020010_coop, Sp_020540_dgeo, Sp_020900_icpy, Sp_021220_oais, Sp_021800_rzmx, Sp_023460_pqtx, Sp_023560_soti, Sp_023600_njpc, Sp_023811z930, Sp_024120_ucyt, Sp_024280_ezyr, Sp_025641z990, Sp_026180_qgyj,
Sp_027161z1036, Sp_027440_nqrd, Sp_027450_cxem, Sp_027460_enmw, Sp_029391z1097, Sp_029870_hyoa, Sp_030210_ypuf, Sp_030430_gtox, Sp_032180_jgan, Sp_033090_pstc, Sp_033751z1229, Sp_034161z1249, Sp_034161z1274, Sp_034161z1297, Sp_034161z1298, Sp_035320_swtc, Sp_035711z1380, Sp_036911z1418, Sp_036920_zggs, Sp_038710_tqzu, Sp_039000_drsn, Sp_039330_ccjp, Sp_039510_okya, Sp_039710_mfoq, Sp_040440_ikcn,
Sp_041091z1527, Sp_041240_dnat, Sp_041301z1540, Sp_041871z1580, Sp_044221z1670, Sp_044590_aoey, Sp_045540_ymir, Sp_046120_jfsa, Sp_046990_ptzf, Sp_048501z1778, Sp_050130_nikk, Sp_052440_gasq, Sp_052480_wsyg, Sp_052810_jqxn, Sp_053311z1931, Sp_053950_nhir, Sp_055071z1995, Sp_056030_nsha, Sp_057941z2094, Sp_058820_mray, Sp_058830_ukpr, Sp_058890_gmgp, Sp_059960_wucs, Sp_060950_eqfe, Sp_061440_qcgx,
Sp_062200_dpda, Sp_062450_shtp, Sp_062810_junj, Sp_063520_oicx, Sp_064010_rigw, Sp_064511z2287, Sp_064550_ceaj, Sp_065340_qpyu, Sp_065850_itki, Sp_065940_wrmd, Sp_066590_xzyy, Sp_068030_nefx, Sp_069790_dton, Sp_069970_emrs, Sp_070120_efam, Sp_070500_ewkn, Sp_071061z2468, Sp_071120_ogif, Sp_073790_oxms, Sp_074200_scpo, Sp_074820_wfsx, Sp_074830_kuwx, Sp_074880_qxcj, Sp_075070_mpjs, Sp_075281z2647,
Sp_075281z2648, Sp_075591z2661, Sp_075770_kyho, Sp_076210_wmys, Sp_077210_ihtq, Sp_078080_mcij, Sp_078220_ttfu, Sp_079290_hwwi, Sp_079910_tayg, Sp_081601z2861, Sp_081601z2864, Sp_081601z2880, Sp_082311z2904, Sp_082510_cuwe, Sp_082801z2917, Sp_082810_kpyr, Sp_083461z2940, Sp_083461z2941, Sp_083461z2943, Sp_083461z2950, Sp_083461z2951, Sp_083461z2956, Sp_084181z2990, Sp_084860_msrg, Sp_085151z3012,
Sp_085230_xhfw, Sp_085460_ntza, Sp_085781z3038, Sp_085781z3039, Sp_085991z3051, Sp_086830_opiq, Sp_087050_wdin, Sp_087900_kyzu, Sp_087970_caff, Sp_088970_cjuy, Sp_089610_jihi, Sp_089890_naiw, Sp_090271z3174, Sp_090271z3175, Sp_091051z3229, Sp_091730_wqqc, Sp_091990_axks, Sp_092311z3265, Sp_092311z3266, Sp_092311z3271, Sp_092311z3274, Sp_092311z3276, Sp_092311z3277, Sp_092311z3278, Sp_092311z3284,
Sp_092311z3285, Sp_093491z3343, Sp_094080_paih, Sp_095870_medn, Sp_096731z3460, Sp_096990_cnyg, Sp_097441z3502, Sp_098770_mxac, Sp_099750_skim, Sp_100160_pzrw, Sp_100230_sqhn, Sp_100750_wpda, Sp_101440_zexa, Sp_104000_duks, Sp_105030_eiep, Sp_105520_dqoh, Sp_107211z3910, Sp_107211z3914, Sp_107981z3977, Sp_107981z3984, Sp_107981z3985, Sp_108641z4028, Sp_108801z4040, Sp_109371z4065, Sp_109420_sare,
Sp_109830_says, Sp_109860_aorj, Sp_110940_zhrh, Sp_111021z4134, Sp_111021z4135, Sp_111021z4142, Sp_111021z4145, Sp_111021z4146, Sp_111021z4148, Sp_111021z4149, Sp_111021z4150, Sp_111021z4153, Sp_111021z4166, Sp_111581z4204, Sp_111591z4205, Sp_112571z4256, Sp_112571z4260, Sp_112571z4265, Sp_112790_rswt, Sp_112900_htfa, Sp_113211z4299, Sp_113830_xzdo, Sp_114630_fhme, Sp_116660_pnqp, Sp_117041z4461,
Sp_118330_asnk, Sp_118720_doqw, Sp_119501z4541, Sp_120990_unyu, Sp_122580_gdxx, Sp_122701z4659, Sp_122950_wqyr, Sp_123871z4697, Sp_123920_rwer, Sp_124170_jmsk, Sp_124921z4727, Sp_125351z4743, Sp_127210_fuui, Sp_127351z4845, Sp_127351z4846, Sp_127450_axxz, Sp_128120_imok, Sp_129060_eoej, Sp_129241z4916, Sp_129470_imcw, Sp_130640_raaw, Sp_131490_mahg, Sp_131570_tndc, Sp_132000_neim, Sp_134221z5129,
Sp_134330_nawt, Sp_134990_htfp, Sp_135090_wwuu, Sp_135131z5156, Sp_135290_fmfy, Sp_135760_zuff, Sp_135881z5177, Sp_136610_ckgg, Sp_136721z5220, Sp_138191z5277, Sp_139320_mmts, Sp_139331z5329, Sp_139811z5351, Sp_142301z5479, Sp_142301z5481, Sp_142641z5496, Sp_142700_kogu, Sp_143110_zjzn, Sp_143450_awpy, Sp_144430_okwc, Sp_145651z5649, Sp_146180_qkcs, Sp_146550_atat, Sp_148411z5788, Sp_148411z5796,
Sp_148411z5797, Sp_148411z5800, Sp_148411z5801, Sp_148411z5802, Sp_148411z5804, Sp_148411z5808, Sp_151660_mcoj, Sp_151801z5983, Sp_151801z5988, Sp_151801z5989, Sp_151801z5990, Sp_151870_cxwy, Sp_152011z5995, Sp_152310_iezi, Sp_152931z6033, Sp_153050_wqjx, Sp_153070_qwdp, Sp_153160_pxhz, Sp_153901z6079, Sp_153921z6083, Sp_154841z6125, Sp_154841z6128, Sp_154841z6139, Sp_154841z6140, Sp_154841z6149,
Sp_154851z6170, Sp_154940_imjw, Sp_155231z6187, Sp_155310_hmcs, Sp_156101z6238, Sp_156101z6239, Sp_156101z6240, Sp_156101z6241, Sp_156101z6246, Sp_156101z6249, Sp_156101z6250, Sp_156101z6277, Sp_156101z6278, Sp_156110_zepi, Sp_156540_gwyi, Sp_156580_uphx, Sp_157341z6336, Sp_157341z6338, Sp_157341z6339, Sp_157351z6355, Sp_157361z6360, Sp_157361z6361, Sp_157361z6368, Sp_157361z6369, Sp_157361z6370,
Sp_157361z6374, Sp_157361z6378, Sp_157361z6379, Sp_157361z6380, Sp_157361z6383, Sp_158590_ykrn, Sp_158710_qpzz, Sp_158811z6457, Sp_158811z6460, Sp_158811z6487, Sp_158811z6489, Sp_158811z6490, Sp_158811z6504, Sp_159440_mytr, Sp_161460_yazc, Sp_161820_ahrh, Sp_161890_ozwn, Sp_162840_gkqt, Sp_163430_djgj, Sp_163731z6777, Sp_163811z6793, Sp_163811z6800, Sp_163811z6812, Sp_164281z6867, Sp_164281z6895,
Sp_164281z6898, Sp_164290_ioqd, Sp_164291z6911, Sp_164291z6912, Sp_164291z6917, Sp_164291z6926, Sp_164291z6929, Sp_164291z6930, Sp_164291z6931, Sp_164291z6934, Sp_164301z6937, Sp_164301z6952, Sp_164301z6954, Sp_164301z6959, Sp_164301z6960, Sp_164301z6969, Sp_164301z6970, Sp_164670_hdau, Sp_164781z7006, Sp_164781z7010, Sp_164781z7011, Sp_164781z7021, Sp_164791z7033, Sp_164791z7036, Sp_164800_oyaw,
Sp_164801z7040, Sp_164801z7041, Sp_164801z7046, Sp_164801z7048, Sp_164801z7050, Sp_164801z7055, Sp_164801z7057, Sp_164801z7066, Sp_164801z7067, Sp_164801z7071, Sp_164801z7073, Sp_164801z7074, Sp_164801z7076, Sp_164801z7078, Sp_164801z7095, Sp_164801z7097, Sp_164801z7108, Sp_164801z7109, Sp_164801z7110, Sp_164801z7112, Sp_164801z7119, Sp_164801z7120, Sp_164801z7129, Sp_164801z7130, Sp_164801z7131,
Sp_165400_ifsg, Sp_165851z7205, Sp_165851z7210, Sp_165851z7211, Sp_165851z7213, Sp_165851z7214, Sp_165851z7217, Sp_165851z7219, Sp_165851z7220, Sp_166330_zfme, Sp_166460_dcyq, Sp_166560_augd, Sp_167270_mtyp, Sp_167271z7309, Sp_167271z7314, Sp_167271z7315, Sp_167271z7320, Sp_167271z7321, Sp_167271z7327, Sp_167271z7330, Sp_167271z7331, Sp_167271z7334, Sp_167271z7335, Sp_167801z7368, Sp_169100_gdpe,
Sp_169300_ectk, Sp_169310_qxou, Sp_171121z7510, Sp_171281z7523, Sp_171291z7530, Sp_171291z7531, Sp_171291z7535, Sp_171291z7541, Sp_171291z7544, Sp_171301z7548, Sp_171301z7558, Sp_171321z7571, Sp_171501z7591, Sp_171651z7614, Sp_171651z7615, Sp_171651z7637, Sp_171651z7639, Sp_171651z7641, Sp_171651z7650, Sp_171651z7655, Sp_172370_mrwj, Sp_174021z7825, Sp_174021z7827, Sp_174021z7831, Sp_174021z7833,
Sp_174021z7849, Sp_174031z7873, Sp_174801z7922, Sp_175051z7950, Sp_175700_mksr, Sp_176041z7998, Sp_176041z8005, Sp_176041z8010, Sp_176790_qkdf, Sp_177050_jdxy, Sp_177721z8103, Sp_178850_fctc, Sp_179150_azit, Sp_179411z8199, Sp_179411z8202, Sp_179411z8204, Sp_179411z8205, Sp_179411z8206, Sp_179411z8207, Sp_179411z8208, Sp_179411z8209, Sp_180011z8260, Sp_180011z8262, Sp_180011z8263, Sp_180011z8271,
Sp_180011z8276, Sp_180171z8284, Sp_180181z8300, Sp_180181z8302, Sp_180181z8303, Sp_180181z8306, Sp_180190_wwyy, Sp_180240_zhto, Sp_180640_rdxz, Sp_180671z8341, Sp_180671z8344, Sp_180671z8366, Sp_180671z8367, Sp_180671z8368, Sp_180671z8369, Sp_181180_rqno, Sp_181571z8442, Sp_181730_duce, Sp_181981z8485, Sp_181981z8493, Sp_182091z8504, Sp_182980_tyze, Sp_183131z8612, Sp_183131z8613, Sp_183131z8619,
Sp_183131z8620, Sp_183131z8627, Sp_183151z8639, Sp_183151z8641, Sp_183911z8737, Sp_183981z8748, Sp_183981z8752, Sp_183981z8753, Sp_183981z8754, Sp_183991z8766, Sp_183991z8767, Sp_184000_eoxe, Sp_184001z8778, Sp_184001z8787, Sp_184001z8788, Sp_184001z8791, Sp_184001z8794, Sp_184010_kygh, Sp_184011z8802, Sp_184011z8803, Sp_184040_spsk, Sp_184121z8838, Sp_184121z8839, Sp_184121z8840, Sp_184121z8842,
Sp_184121z8847, Sp_184121z8848, Sp_184121z8850, Sp_184121z8852, Sp_184121z8862, Sp_184121z8863, Sp_184121z8868, Sp_184130_qekr, Sp_184141z8877, Sp_184141z8878, Sp_184141z8887, Sp_184141z8888, Sp_184141z8890, Sp_184170_aojh, Sp_185580_kmst, Sp_186360_ofix, Sp_186371z9051, Sp_187941z9191, Sp_187941z9193, Sp_187951z9197, Sp_187951z9199, Sp_187951z9208, Sp_187951z9212, Sp_187951z9213, Sp_187961z9230,
Sp_189040_oumq, Sp_189301z9399, Sp_189301z9401, Sp_189640_dyfj, Sp_189721z9455, Sp_189721z9457, Sp_189721z9464, Sp_189721z9473, Sp_189721z9474, Sp_189731z9485, Sp_189731z9486, Sp_189731z9496, Sp_189821z9528, Sp_189821z9539, Sp_190341z9582, Sp_190351z9591, Sp_190351z9592, Sp_190351z9595, Sp_190351z9600, Sp_190361z9631, Sp_190831z9686, Sp_192441z9807, Sp_192441z9808, Sp_192441z9809, Sp_192441z9810,
Sp_192441z9814, Sp_192441z9815, Sp_192441z9817, Sp_192441z9829, Sp_192461z9841, Sp_192461z9843, Sp_192471z9854, Sp_192471z9864, Sp_192471z9865, Sp_192471z9866, Sp_192471z9867, Sp_192471z9868, Sp_192471z9870, Sp_192471z9871, Sp_192471z9882, Sp_192471z9883, Sp_192481z9891, Sp_192481z9898, Sp_192481z9901, Sp_192530_afpp, Sp_193111z9955, Sp_193781z10006, Sp_193781z10008, Sp_193781z10009, Sp_193781z10014,
Sp_193781z10021, Sp_193781z10022, Sp_193781z10025, Sp_193781z9995, Sp_193801z10030, Sp_193801z10037, Sp_193801z10038, Sp_194190_hxqe, Sp_194801z10120, Sp_194801z10121, Sp_194801z10131, Sp_194801z10137, Sp_194801z10138, Sp_195631z10218, Sp_195631z10223, Sp_195631z10237, Sp_195631z10247, Sp_195631z10251, Sp_195631z10258, Sp_195641z10268, Sp_195651z10272, Sp_195651z10274, Sp_195651z10275, Sp_195651z10276, Sp_195651z10279,
Sp_195651z10280, Sp_195651z10285, Sp_195811z10317, Sp_195811z10320, Sp_195811z10324, Sp_195811z10325, Sp_196300_eetw, Sp_196330_cuqo, Sp_197040_fsqx, Sp_197070_nfyw, Sp_197081z10425, Sp_197300_tzou, Sp_197351z10460, Sp_197351z10461, Sp_197351z10463, Sp_197351z10465, Sp_197351z10476, Sp_197531z10517, Sp_197531z10522, Sp_197531z10529, Sp_197531z10530, Sp_197531z10536, Sp_197541z10537, Sp_197541z10538, Sp_197551z10545,
Sp_197551z10549, Sp_197551z10551, Sp_197561z10563, Sp_197561z10566, Sp_197561z10567, Sp_197561z10568, Sp_197561z10570, Sp_197561z10576, Sp_198051z10611, Sp_198051z10616, Sp_198051z10623, Sp_198371z10655, Sp_198891z10703, Sp_199041z10731, Sp_199041z10735, Sp_199041z10742, Sp_199050_asay, Sp_199051z10746, Sp_199051z10748, Sp_199571z10808, Sp_199571z10809, Sp_199581z10836, Sp_199581z10848, Sp_199581z10858, Sp_199581z10859,
Sp_199581z10872, Sp_199591z10881, Sp_199591z10903, Sp_199591z10906, Sp_199601z10918, Sp_199601z10927, Sp_199601z10929, Sp_199601z10930, Sp_199931z10956, Sp_200360_zjxt, Sp_201421z11093, Sp_202250_pyax, Sp_202411z11214, Sp_202860_owok, Sp_202921z11265, Sp_202921z11267, Sp_202921z11280, Sp_202921z11287, Sp_202921z11300, Sp_202921z11327, Sp_202921z11340, Sp_202921z11341, Sp_202921z11344, Sp_202921z11353, Sp_202921z11371,
Sp_202921z11372, Sp_202921z11376, Sp_202921z11387, Sp_202921z11400, Sp_202921z11401, Sp_202921z11403, Sp_202921z11409, Sp_202921z11420, Sp_202921z11421, Sp_202921z11422, Sp_202921z11429, Sp_202921z11439, Sp_202921z11440, Sp_202921z11443, Sp_202921z11445, Sp_202931z11452, Sp_202931z11460, Sp_202931z11461, Sp_202931z11463, Sp_202931z11466, Sp_202931z11467, Sp_202931z11475, Sp_202931z11476, Sp_203720_guxg, Sp_203750_pdfh,
Sp_203931z11646, Sp_203981z11670, Sp_204001z11677, Sp_204001z11682, Sp_204241z11708, Sp_204381z11717, Sp_204411z11720, Sp_204411z11722, Sp_204411z11725, Sp_204411z11727, Sp_204411z11728, Sp_204411z11729, Sp_204421z11742, Sp_204421z11743, Sp_204421z11748, Sp_204431z11755, Sp_204431z11757, Sp_204431z11758, Sp_204431z11760, Sp_204431z11761, Sp_204541z11776, Sp_204721z11834, Sp_204731z11836, Sp_205081z11875, Sp_205081z11876,
Sp_205091z11887, Sp_205141z11894, Sp_205141z11895, Sp_205260_uxrn, Sp_205620_frcn, Sp_205630_pzgq, Sp_205711z11962, Sp_205711z11963, Sp_205711z11964, Sp_206711z12083, Sp_206741z12101, Sp_207111z12140, Sp_207611z12198, Sp_207801z12236, Sp_207801z12238, Sp_207811z12261, Sp_207821z12274, Sp_207821z12276, Sp_207821z12291, Sp_207821z12296, Sp_207821z12305, Sp_207821z12307, Sp_207821z12311, Sp_207821z12314, Sp_207821z12315,
Sp_207821z12320, Sp_207821z12321, Sp_207821z12322, Sp_207821z12327, Sp_207821z12344, Sp_207821z12362, Sp_207821z12375, Sp_207821z12390, Sp_207821z12401, Sp_207821z12409, Sp_207821z12411, Sp_207821z12415, Sp_207821z12419, Sp_207821z12421, Sp_207831z12429, Sp_207831z12433, Sp_207831z12435, Sp_207981z12458, Sp_207981z12462, Sp_208001z12481, Sp_208001z12487, Sp_208001z12493, Sp_208001z12494, Sp_208001z12497, Sp_208031z12563,
Sp_208031z12564, Sp_208031z12566, Sp_208031z12567, Sp_208031z12578, Sp_208031z12579, Sp_208031z12585, Sp_208031z12586, Sp_208031z12595, Sp_208041z12596, Sp_208041z12603, Sp_208041z12617, Sp_208041z12651, Sp_208041z12652, Sp_208041z12667, Sp_208041z12680, Sp_208041z12684, Sp_208051z12716, Sp_208061z12718, Sp_208071z12758, Sp_208071z12790, Sp_208071z12791, Sp_208071z12833, Sp_208120_maqg, Sp_208121z12890, Sp_208121z12894,
Sp_208121z12895, Sp_208181z13031, Sp_208181z13073, Sp_208181z13081, Sp_208181z13082, Sp_208181z13089, Sp_208191z13133, Sp_208201z13205, Sp_208201z13206, Sp_208211z13224, Sp_208211z13232, Sp_208211z13236, Sp_208211z13240, Sp_208211z13258, Sp_208211z13268, Sp_208211z13269, Sp_208211z13272, Sp_208211z13283, Sp_208211z13288, Sp_208211z13289, Sp_208211z13290, Sp_208231z13317, Sp_208231z13321, Sp_208231z13322, Sp_208231z13330,
Sp_208231z13334, Sp_208231z13335, Sp_208231z13337, Sp_208231z13338, Sp_208231z13346, Sp_208231z13347, Sp_208231z13390, Sp_208231z13393, Sp_208231z13403, Sp_208231z13416, Sp_208231z13417, Sp_208231z13425, Sp_208231z13427, Sp_208231z13447, Sp_208231z13452, Sp_208231z13458, Sp_208240_ajqc, Sp_208241z13470, Sp_208241z13476, Sp_208241z13480, Sp_208251z13519, Sp_208251z13527, Sp_208251z13528, Sp_208251z13538, Sp_208251z13539,
Sp_208251z13541, Sp_208251z13556, Sp_208251z13567, Sp_208251z13568, Sp_208251z13574, Sp_208251z13575, Sp_208251z13579, Sp_208251z13584, Sp_208251z13588, Sp_208251z13594, Sp_208261z13618, Sp_208261z13628, Sp_208271z13646, Sp_208331z13684, Sp_208341z13716, Sp_208351z13727, Sp_208351z13728, Sp_208351z13731, Sp_208351z13732, Sp_208351z13737, Sp_208351z13738, Sp_208351z13741, Sp_208351z13752, Sp_208391z13804, Sp_208391z13809,
Sp_208391z13810, Sp_208391z13816, Sp_208391z13818, Sp_208391z13819, Sp_208391z13822, Sp_208391z13823, Sp_208391z13830, Sp_208391z13837, Sp_208391z13841, Sp_208391z13842, Sp_208391z13846, Sp_208391z13876, Sp_208391z13877, Sp_208391z13878, Sp_208391z13880, Sp_208431z13910, Sp_208431z13913, Sp_208431z13940, Sp_208431z13947, Sp_208431z13949, Sp_208431z13951, Sp_208431z13957, Sp_208431z13958, Sp_208431z13960, Sp_208441z13963,
Sp_208441z13967, Sp_208441z13982, Sp_208441z14008, Sp_208471z14087, Sp_208471z14088, Sp_208481z14091, Sp_208481z14093, Sp_208481z14094, Sp_208491z14166, Sp_208491z14184, Sp_208591z14478, Sp_208711z14776, Sp_208711z14780, Sp_208731z14806, Sp_208731z14818, Sp_208741z14821, Sp_208741z14828, Sp_208751z14840, Sp_208751z14842, Sp_208751z14843, Sp_208760_uxgc, Sp_208761z14849, Sp_208761z14852, Sp_208781z14938, Sp_208781z14939,
Sp_208781z14945, Sp_208781z14972, Sp_208781z15083, Sp_208801z15119, Sp_208801z15120, Sp_208801z15122, Sp_208801z15134, Sp_208801z15146, Sp_208821z15162, Sp_208821z15166, Sp_208821z15167, Sp_208821z15169, Sp_208821z15191, Sp_208821z15197, Sp_208821z15212, Sp_208851z15259, Sp_208851z15264, Sp_208921z15361, Sp_208951z15460, Sp_208951z15476, Sp_208951z15477, Sp_208951z15481, Sp_208951z15484, Sp_208971z15507, Sp_208971z15510,
Sp_208971z15521, Sp_208971z15533, Sp_208971z15534, Sp_208981z15537, Sp_208981z15540, Sp_208981z15541, Sp_208981z15542, Sp_208981z15543, Sp_208981z15544, Sp_209061z15664, Sp_209071z15684, Sp_209071z15722, Sp_209241z15983, Sp_209261z16055, Sp_209261z16059, Sp_209311z16134, Sp_209481z16256, Sp_209531z16271, Sp_209571z16322, Sp_209581z16333, Sp_209581z16336, Sp_209581z16337, Sp_209581z16342, Sp_209591z16347, Sp_209601z16356,
Sp_209751z16524, Sp_209831z16604, Sp_209831z16607, Sp_209831z16615, Sp_209831z16616, Sp_209921z16699, Sp_210021z16795, Sp_210050_pqjy, Sp_210211z16838, Sp_210271z16871, Sp_210271z16885, Sp_210271z16886, Sp_210271z16890, Sp_210271z16894, Sp_210281z16919, Sp_210510_dhea, Sp_210520_yhma, Sp_210531z17138, Sp_210831z17292, Sp_211391z17510, Sp_211511z17568, Sp_211521z17588, Sp_212010_ngme, Sp_212041z17812, Sp_212371z17961,
Sp_212571z18013, Sp_212690_gsoc, Sp_213351z18119, Sp_213780_gffm, Sp_213941z18224, Sp_214171z18304, Sp_214531z18392, Sp_215161z18482, Sp_215320_tsmf, Sp_215391z18507, Sp_216131z18580

Regulon: Sp_169590_jqkq targets
